Isopentenyl diphosphate biosynthesis via DXP pathway in Sinobaca qinghaiensis

Class: Isoprenoid biosynthesis. Proteins placed by automatic annotation (unreviewed entries).

Sub-pathway: isopentenyl diphosphate from 1-deoxy-D-xylulose 5-phosphate
Step 1 of 6: 1-deoxy-D-xylulose-5-phosphate reductoisomerase (EC 1.1.1.267). Genes: dxr (ATL39_1043, A0A419V5T0)
  2-C-methyl-D-erythritol 4-phosphate + NADP(+) = 1-deoxy-D-xylulose 5-phosphate + NADPH + H(+) [RHEA:13717]
Step 2 of 6: 2-C-methyl-D-erythritol 4-phosphate cytidylyltransferase (EC 2.7.7.60). Genes: ispD (ATL39_3433, A0A419UTY4)
  2-C-methyl-D-erythritol 4-phosphate + CTP + H(+) = 4-CDP-2-C-methyl-D-erythritol + diphosphate [RHEA:13429]
Step 3 of 6: 4-(cytidine 5'-diphospho)-2-C-methyl-D-erythritol kinase (EC 2.7.1.148). Genes: ispE (ATL39_0031, A0A419VU42)
  4-CDP-2-C-methyl-D-erythritol + ATP = 4-CDP-2-C-methyl-D-erythritol 2-phosphate + ADP + H(+) [RHEA:18437]
Step 4 of 6: 2-C-methyl-D-erythritol 2,4-cyclodiphosphate synthase (EC 4.6.1.12). Genes: ispF (ATL39_3434, A0A419UTQ7)
  4-CDP-2-C-methyl-D-erythritol 2-phosphate = 2-C-methyl-D-erythritol 2,4-cyclic diphosphate + CMP [RHEA:23864]
Step 5 of 6: (E)-4-hydroxy-3-methylbut-2-enyl-diphosphate synthase (flavodoxin) (EC 1.17.7.3). Genes: ispG (ATL39_2209, A0A419V3A4)
  (2E)-4-hydroxy-3-methylbut-2-enyl diphosphate + oxidized [flavodoxin] + H2O + 2 H(+) = 2-C-methyl-D-erythritol 2,4-cyclic diphosphate + reduced [flavodoxin] [RHEA:43604]
Step 6 of 6: 4-hydroxy-3-methylbut-2-enyl diphosphate reductase (EC 1.17.7.4). Genes: ispH (ATL39_2219, A0A419V3B5)
  isopentenyl diphosphate + 2 oxidized [2Fe-2S]-[ferredoxin] + H2O = (2E)-4-hydroxy-3-methylbut-2-enyl diphosphate + 2 reduced [2Fe-2S]-[ferredoxin] + 2 H(+) [RHEA:24488]
  dimethylallyl diphosphate + 2 oxidized [2Fe-2S]-[ferredoxin] + H2O = (2E)-4-hydroxy-3-methylbut-2-enyl diphosphate + 2 reduced [2Fe-2S]-[ferredoxin] + 2 H(+) [RHEA:24825]
